# Base excision repair - Lycorma delicatula (spotted lanternfly)
KEGG pathway lda03410
Organism: Lycorma delicatula (spotted lanternfly) (Eukaryotes > Animals > Insects > other Insecta)
Projected from a reference pathway through KEGG orthologs, so not all of it need apply to this organism.
Only part of this genome's gene assignments is listed here.
Class: Genetic Information Processing > Replication and repair

## Genes
* PolE1 (142324865): DNA polymerase epsilon subunit 1 [K02324; EC 2.7.7.7]
* PolE2 (142324516): DNA polymerase epsilon subunit 2 [K02325; EC 2.7.7.7]
* Chrac-14 (142328705): DNA polymerase epsilon subunit 3 [K02326; EC 2.7.7.7]
* PolD1 (142319181): DNA polymerase delta subunit 1 [K02327; EC 2.7.7.7]
* 142318791: DNA polymerase beta [K02330; EC 2.7.7.7, 4.2.99.-]
* PolG1 (142332164): DNA polymerase gamma 1 [K02332; EC 2.7.7.7]
* PolG2 (142329736): DNA polymerase gamma 2 [K02333]
* 142325976: DNA polymerase delta subunit 3 [K03504]
* 142330113: DNA polymerase epsilon subunit 4 [K03506; EC 2.7.7.7]
* 142325245: DNA polymerase lambda [K03512; EC 2.7.7.7, 4.2.99.-]
* 142330989: uracil-DNA glycosylase-like isoform X1 [K03648; EC 3.2.2.27]
* 142330276: DNA-3-methyladenine glycosylase [K03652; EC 3.2.2.21]
* Fen1 (142334201): flap endonuclease-1 [K04799; EC 3.1.-.-]
* PCNA (142331379): proliferating cell nuclear antigen [K04802]
* PNKP (142321706): bifunctional polynucleotide phosphatase/kinase [K08073; EC 3.1.3.32, 2.7.1.78]
* DNAlig1 (142324153): DNA ligase 1 [K10747; EC 6.5.1.1, 6.5.1.6, 6.5.1.7]
* Gnf1 (142318351): replication factor C subunit 1 [K10754]
* RfC4 (142323914): replication factor C subunit 2/4 [K10755]
* 142325307: replication factor C subunit 2/4 [K10755]
* RfC38 (142321067): replication factor C subunit 3/5 [K10756]
* RfC3 (142323705): replication factor C subunit 3/5 [K10756]
* DNAlig3 (142333625): DNA ligase 3 [K10776; EC 6.5.1.1]
* Smug (142325072): single-strand selective monofunctional uracil DNA glycosylase [K10800; EC 3.2.2.-]
* 142323291: methyl-CpG-binding domain protein 4 [K10801; EC 3.2.2.-]
* Dsp1 (142332536): high mobility group protein B1 [K10802]
* gkt (142322192): tyrosyl-DNA phosphodiesterase 1 [K10862; EC 3.1.4.-]
* Aptx (142327073): aprataxin [K10863; EC 3.6.1.70, 3.6.1.71, 3.6.1.72]
* 142325541: poly(ADP-ribose) glycohydrolase ARH3 [K11687; EC 3.2.1.143]
* Tdg (142323045): thymine-DNA glycosylase [K20813; EC 3.2.2.29]
* Parp1 (142319130): poly [ADP-ribose] polymerase 1 [K24070; EC 2.4.2.30]
